# Protein biosynthesis > ribosome biogenesis > large ribosomal subunit (LSU) > LSU proteome > component RPL36a

Organism: Panicum hallii
Source: MapMan bin assignment (PLAZA 5.0)

Genes assigned to this bin (2):
- Pahal.1G258900
- Pahal.2G115300

Identifier: 17.1.2.1.38
Parent bin: Protein biosynthesis > ribosome biogenesis > large ribosomal subunit (LSU) > LSU proteome
